Pathway: O-Antigen nucleotide sugar biosynthesis - Rhizobium indicum
KEGG pathway rii00541
Organism: Rhizobium indicum (Prokaryotes > Bacteria > Alphaproteobacteria > Rhizobium)
Derived from the reference map by orthology, which does not show that the pathway is active here.
Class: Metabolism > Glycan biosynthesis and metabolism

dTDP-L-Rha biosynthesis, Glc-1P => dTDP-L-Rha (module M00793, complete in this genome)
Step 1: D-Glucose 1-phosphate => dTDP-glucose. dTTP + D-Glucose 1-phosphate <=> Diphosphate + dTDP-glucose (R02328, EC 2.7.7.24). Catalysed by glucose-1-phosphate thymidylyltransferase: rfbA (FFM53_004880).
Step 2: dTDP-glucose => dTDP-4-oxo-6-deoxy-D-glucose. dTDP-glucose <=> dTDP-4-oxo-6-deoxy-D-glucose + H2O (R06513, EC 4.2.1.46). Catalysed by dTDP-glucose 4,6-dehydratase: rfbB (FFM53_004870).
Step 3: dTDP-4-oxo-6-deoxy-D-glucose <=> dTDP-4-dehydro-beta-L-rhamnose (R06514, EC 5.1.3.13). Catalysed by dTDP-4-dehydrorhamnose 3,5-epimerase: rfbC (FFM53_004865), rfbC (FFM53_012065).
Step 4: dTDP-4-dehydro-beta-L-rhamnose => dTDP-L-rhamnose. dTDP-L-rhamnose + NADP+ <=> dTDP-4-dehydro-beta-L-rhamnose + NADPH + H+ (R02777, EC 1.1.1.133). Catalysed by dTDP-4-dehydrorhamnose reductase: rfbD (FFM53_004875).

UDP-QuiNAc biosynthesis, UDP-GlcNAc => UDP-QuiNAc (module M01009, complete in this genome)
Step 1: UDP-N-acetyl-alpha-D-glucosamine => UDP-2-acetamido-4-dehydro-2,6-dideoxyglucose. UDP-N-acetyl-alpha-D-glucosamine <=> UDP-2-acetamido-4-dehydro-2,6-dideoxyglucose + H2O (R10266, EC 4.2.1.135). Catalysed by UDP-N-acetylglucosamine 4,6-dehydratase: FFM53_033625.
Step 2: UDP-2-acetamido-4-dehydro-2,6-dideoxyglucose => UDP-2-acetamido-2,6-dideoxy-alpha-D-glucose. UDP-2-acetamido-4-dehydro-2,6-dideoxyglucose + NADPH + H+ <=> UDP-2-acetamido-2,6-dideoxy-alpha-D-glucose + NADP+ (R12556, EC 1.1.1.426). Catalysed by UDP-N-acetyl-alpha-D-quinovosamine dehydrogenase: FFM53_020885. Alternatively: UDP-2-acetamido-4-dehydro-2,6-dideoxyglucose + NADH + H+ <=> UDP-2-acetamido-2,6-dideoxy-alpha-D-glucose + NAD+ (R12760, EC 1.1.1.426). Catalysed by UDP-N-acetyl-alpha-D-quinovosamine dehydrogenase: FFM53_020885.

GDP-L-Fuc biosynthesis, GDP-Man => GDP-L-Fuc (module M01016, complete in this genome)
Step 1: GDP-mannose => GDP-4-dehydro-6-deoxy-D-mannose. GDP-mannose <=> GDP-4-dehydro-6-deoxy-D-mannose + H2O (R00888, EC 4.2.1.47). Catalysed by GDPmannose 4,6-dehydratase: gmd (FFM53_009015), gmd (FFM53_034515).
Step 2: GDP-4-dehydro-6-deoxy-D-mannose => GDP-L-fucose. GDP-L-fucose + NADP+ <=> GDP-4-dehydro-6-deoxy-D-mannose + NADPH + H+ (R05692, EC 1.1.1.271). Catalysed by GDP-L-fucose synthase: FFM53_009010, FFM53_034520.

CMP-KDO biosynthesis, ribulose-5P => CMP-KDO (module M00063, partly present)
Step 1: D-Ribulose 5-phosphate <=> D-Arabinose 5-phosphate. D-Arabinose 5-phosphate <=> D-Ribulose 5-phosphate (R01530, EC 5.3.1.13). Catalysed by arabinose-5-phosphate isomerase: FFM53_016800.
Step 2: D-Arabinose 5-phosphate => 3-Deoxy-D-manno-octulosonate 8-phosphate. 3-Deoxy-D-manno-octulosonate 8-phosphate + Orthophosphate <=> Phosphoenolpyruvate + D-Arabinose 5-phosphate + H2O (R03254, EC 2.5.1.55). Catalysed by 2-dehydro-3-deoxyphosphooctonate aldolase (KDO 8-P synthase): kdsA (FFM53_002320).
Step 3: 3-Deoxy-D-manno-octulosonate 8-phosphate => 3-Deoxy-D-manno-octulosonate. Reaction R03350. No gene is listed for this step.
Step 4: 3-Deoxy-D-manno-octulosonate => CMP-3-deoxy-D-manno-octulosonate. CTP + 3-Deoxy-D-manno-octulosonate <=> Diphosphate + CMP-3-deoxy-D-manno-octulosonate (R03351, EC 2.7.7.38). Catalysed by 3-deoxy-manno-octulosonate cytidylyltransferase (CMP-KDO synthetase): FFM53_012580.

GDP-D-Rha4N biosynthesis, Fru-6P => GDP-D-Rha4N (module M01006, partly present)
Step 1: D-Fructose 6-phosphate => D-Mannose 6-phosphate. Reaction R00772. No gene is listed for this step.
Step 2: D-Mannose 6-phosphate <=> D-Mannose 1-phosphate (R01818, EC 5.4.2.8). Catalysed by phosphomannomutase: FFM53_018675; mannose-1-phosphate guanylyltransferase / phosphomannomutase: FFM53_035130.
Step 3: D-Mannose 1-phosphate <=> GDP-mannose. GTP + D-Mannose 1-phosphate <=> Diphosphate + GDP-mannose (R00885, EC 2.7.7.13). Catalysed by mannose-1-phosphate guanylyltransferase: FFM53_018670.
Step 4: GDP-mannose => GDP-4-dehydro-6-deoxy-D-mannose. Reaction R00888 (gmd), as in step 1 of module M01016.
Step 5: GDP-4-dehydro-6-deoxy-D-mannose => GDP-4-amino-4,6-dideoxy-alpha-D-mannose. GDP-4-amino-4,6-dideoxy-alpha-D-mannose + 2-Oxoglutarate <=> GDP-4-dehydro-6-deoxy-D-mannose + L-Glutamate (R10460, EC 2.6.1.102). Catalysed by perosamine synthetase: FFM53_009040.

GDP-DDmanHep biosynthesis, sedoheptulose-7P => GDP-DDmanHep (module M01028, partly present)
Step 1: Sedoheptulose 7-phosphate <=> D-glycero-alpha-D-manno-Heptose 7-phosphate (R09769, EC 5.3.1.28). Catalysed by D-sedoheptulose 7-phosphate isomerase: FFM53_035155.
Step 2: D-glycero-alpha-D-manno-Heptose 7-phosphate => D-glycero-alpha-D-manno-Heptose 1,7-bisphosphate. D-glycero-alpha-D-manno-Heptose 7-phosphate + ATP <=> D-glycero-alpha-D-manno-Heptose 1,7-bisphosphate + ADP (R09770, EC 2.7.1.168). Catalysed by D-glycero-alpha-D-manno-heptose-7-phosphate kinase: FFM53_035125.
Step 3: D-glycero-alpha-D-manno-Heptose 1,7-bisphosphate => D-glycero-alpha-D-manno-Heptose 1-phosphate. Reaction R09771. No gene is listed for this step.
Step 4: D-glycero-alpha-D-manno-Heptose 1-phosphate => GDP-D-glycero-alpha-D-manno-heptose. Reaction R09772. No gene is listed for this step.

CDP-Abe biosynthesis, Glc-1P => CDP-Abe (module M01030, partly present)
Step 1: D-Glucose 1-phosphate <=> CDP-glucose. CTP + D-Glucose 1-phosphate <=> Diphosphate + CDP-glucose (R00956, EC 2.7.7.33). Catalysed by glucose-1-phosphate cytidylyltransferase: rfbF (FFM53_012050).
Step 2: CDP-glucose => CDP-4-dehydro-6-deoxy-D-glucose. CDP-glucose <=> CDP-4-dehydro-6-deoxy-D-glucose + H2O (R02426, EC 4.2.1.45). Catalysed by CDP-glucose 4,6-dehydratase: rfbG (FFM53_012055).
Step 3: CDP-4-dehydro-6-deoxy-D-glucose => CDP-4-dehydro-3,6-dideoxy-D-glucose. Reaction R03391 or R03392. No gene is listed for this step.
Step 4: CDP-4-dehydro-3,6-dideoxy-D-glucose => CDP-abequose. Reaction R08711. No gene is listed for this step.

Further reactions
* UDP-glucose => UDP-glucuronate. UDP-glucose + H2O + 2 NAD+ <=> UDP-glucuronate + 2 NADH + 2 H+ (R00286, EC 1.1.1.22). Catalysed by UDPglucose 6-dehydrogenase: FFM53_018710.
* N-Acetyl-D-mannosamine => N-Acetyl-D-mannosamine 6-phosphate. ATP + N-Acetyl-D-mannosamine <=> ADP + N-Acetyl-D-mannosamine 6-phosphate (R02705, EC 2.7.1.60). Catalysed by N-acetylmannosamine-6-phosphate 2-epimerase / N-acetylmannosamine kinase: FFM53_009340.
* Sedoheptulose 7-phosphate <=> D-glycero-beta-D-manno-Heptose 7-phosphate (R05645, EC 5.3.1.28). Catalysed by D-sedoheptulose 7-phosphate isomerase: FFM53_035155.
* UDP-N-acetyl-alpha-D-glucosamine => UDP-N-acetyl-2-amino-2-deoxy-D-glucuronate. UDP-N-acetyl-alpha-D-glucosamine + 2 NAD+ + H2O <=> UDP-N-acetyl-2-amino-2-deoxy-D-glucuronate + 2 NADH + 2 H+ (R00421, EC 1.1.1.136). Catalysed by UDP-N-acetyl-D-glucosamine dehydrogenase: FFM53_031195.
* D-Glucose 1-phosphate <=> UDP-glucose. UTP + D-Glucose 1-phosphate <=> Diphosphate + UDP-glucose (R00289, EC 2.7.7.9). Catalysed by UTP--glucose-1-phosphate uridylyltransferase: galU (FFM53_016790).
* N-Acetyl-alpha-D-glucosamine 1-phosphate => UDP-N-acetyl-alpha-D-glucosamine. UTP + N-Acetyl-alpha-D-glucosamine 1-phosphate <=> Diphosphate + UDP-N-acetyl-alpha-D-glucosamine (R00416, EC 2.7.7.23). Catalysed by bifunctional UDP-N-acetylglucosamine pyrophosphorylase / glucosamine-1-phosphate N-acetyltransferase: glmU (FFM53_001715).

Modules complete in this genome
* dTDP-L-Rha biosynthesis, Glc-1P => dTDP-L-Rha (M00793)
* GDP-L-Fuc biosynthesis, GDP-Man => GDP-L-Fuc (M01016)
* UDP-QuiNAc biosynthesis, UDP-GlcNAc => UDP-QuiNAc (M01009)
* GDP-D-Rha biosynthesis, GDP-Man => GDP-D-Rha (M01018)
